Organism: Salipiger marinus. Proteins placed by automatic annotation (unreviewed entries).

Sub-pathway: 5-aminolevulinate from glycine
Step 1 of 1: 5-aminolevulinate synthase (EC 2.3.1.37). Genes: SAMN04487993_101989 (A0A1G8RC77)
  succinyl-CoA + glycine + H(+) = 5-aminolevulinate + CO2 + CoA [RHEA:12921]

Sub-pathway: coproporphyrinogen-III from 5-aminolevulinate
Step 1 of 4: porphobilinogen synthase (EC 4.2.1.24). Genes: SAMN04487993_1009203 (A0A1G8N7Q9)
  2 5-aminolevulinate = porphobilinogen + 2 H2O + H(+) [RHEA:24064]
Step 2 of 4: hydroxymethylbilane synthase (EC 2.5.1.61). Genes: hemC (SAMN04487993_1002131, A0A1G8IUA3)
  4 porphobilinogen + H2O = hydroxymethylbilane + 4 NH4(+) [RHEA:13185]
Step 4 of 4: uroporphyrinogen decarboxylase (EC 4.1.1.37). Genes: hemE (SAMN04487993_1002132, A0A1G8IU19)
  uroporphyrinogen III + 4 H(+) = coproporphyrinogen III + 4 CO2 [RHEA:19865]

Sub-pathway: protoporphyrinogen-IX from coproporphyrinogen-III (AdoMet route)
Step 1 of 1: coproporphyrinogen dehydrogenase (EC 1.3.98.3). Genes: SAMN04487993_1008143 (A0A1G8MLW3)
  coproporphyrinogen III + 2 S-adenosyl-L-methionine = protoporphyrinogen IX + 2 5'-deoxyadenosine + 2 L-methionine + 2 CO2 [RHEA:15425]

Sub-pathway: protoporphyrin-IX from protoporphyrinogen-IX
Step 1 of 1. Genes: SAMN04487993_1005202 (A0A1G8L0B4), SAMN04487993_1010149 (A0A1G8NMD5)
  protoporphyrinogen IX + 3 A = protoporphyrin IX + 3 AH2 [RHEA:62000]

Pathway: protoporphyrin-IX biosynthesis (porphyrin-containing compound metabolism) in Salipiger marinus.
